Target: A0A8I6A918
Organism: Rattus norvegicus (translated from human by orthology)
Identifier: A0A8I6A918

Regulation collected from pathway and interaction resources:
Cdk2 acts on A0A8I6A918 [ACSN, HPRD, HPRD-phos, NetworKIN, PhosphoPoint, PhosphoSite, SPIKE, iPTMnet, phosphoELM; PMID 15279786, 17102137, 17116885, 17296725, 17303408, 17582221, 17660363, 18590585, 19793801, 7575488, 11931757, 19413330, 20068231, 17570479, 17145710]
A6KPK3 acts on A0A8I6A918 [ACSN, HPRD, PhosphoPoint; PMID 15279786, 17018296, 17102137, 17116885, 17296725, 17303408, 17582221, 17660363, 18590585, 19793801, 7575488, 12614612]
Ccna1 (Cyclin-A1) acts on A0A8I6A918 [ACSN, SPIKE; PMID 15279786, 17102137, 17116885, 17296725, 17303408, 17582221, 17660363, 18590585, 19793801, 7575488, 17145710]
Cdk1 (Cyclin-dependent kinase 1) activates A0A8I6A918 [ACSN, HPRD, PhosphoSite, SIGNOR, iPTMnet, phosphoELM; PMID 15279786, 17102137, 17116885, 17296725, 17303408, 17582221, 17660363, 18590585, 19793801, 7575488, 11931757]
Signalling regulators without a cited paper, each activates A0A8I6A918: A0A8I6A6S0, Mapk6 [PhosphoNetworks, Wang]; Acvr1, E2f2, E2f3, Tfdp1 [Wang]
Foxp3 regulates transcription of A0A8I6A918 [HTRIdb; PMID 20554955]
Transcription factors without a cited paper, each regulates transcription of A0A8I6A918: E2f4 [PAZAR, RegNetwork, TRED, DoRothEA confidence A]
Binding partners, no direction known: A0A8I5Y509 [HPRD, SPIKE, Wang; PMID 12614612, 16189514]; A0A8I6AMP0 [HPRD, SPIKE; PMID 11931757, 16189514]; A6HIV7 [HINT, HPRD, Lit-BM-17, SPIKE, Wang; PMID 12912926, 9566895, 15232106, 17145710]; A6IZS7 [HPRD, Lit-BM-17, SPIKE; PMID 15232106]; Abl1 [DOMINO, SPIKE; PMID 17474147]; Ccna2 [HINT, SPIKE; PMID 11931757, 26496610, 31309634, 33961781, 17145710]; Cdc5l [HPRD, Lit-BM-17, SPIKE; PMID 15232106, 16189514]; Fyn [DOMINO, SPIKE; PMID 17474147]; Kat7 [HPRD, SPIKE; PMID 10438470, 16189514]; Mcm2 [HPRD, SPIKE, Wang; PMID 12614612, 16189514]; Mcm5 [HPRD, Lit-BM-17, SPIKE, Wang; PMID 15232106, 16189514]; Orc2 [HINT, HPRD, IntAct, Lit-BM-17, SPIKE, Wang; PMID 11323433, 11779870, 11931757, 16549788, 17716973, 22398447, 26496610, 32808929, 33298899, 15232106, 20850016, 16189514]; Orc3 [HINT, HPRD, IntAct, Lit-BM-17, SPIKE, Wang; PMID 16549788, 17716973, 22398447, 15232106, 26496610, 17145710]; Orc4 [HINT, SPIKE, Wang; PMID 16549788, 17716973, 26496610, 28112645, 32808929, 33298899, 16189514]; Orc5 [HINT, HPRD, IntAct, Lit-BM-17, SPIKE, Wang; PMID 16549788, 17716973, 22398447, 26496610, 28112645, 32808929, 33298899, 15232106, 17145710]; Terf2 [HINT, SPIKE; PMID 16799465, 18761675]